Pathway: Alanine, aspartate and glutamate metabolism - Mergibacter septicus
KEGG pathway msep00250
Organism: Mergibacter septicus (Prokaryotes > Bacteria > other Gammaproteobacteria > Mergibacter)
Derived from the reference map by orthology, which does not show that the pathway is active here.
Class: Metabolism > Amino acid metabolism

Reactions
L-Glutamate <=> Ammonia + 2-Oxoglutarate. L-Glutamate + NADP+ + H2O <=> 2-Oxoglutarate + Ammonia + NADPH + H+ (R00248, EC 1.4.1.13). Catalysed by glutamate synthase (NADPH) large chain: CEP49_02890; glutamate synthase (NADPH) small chain: CEP49_02885.
L-Glutamine + 2-Oxoglutarate => L-Glutamate. 2 L-Glutamate + NADP+ <=> L-Glutamine + 2-Oxoglutarate + NADPH + H+ (R00114, EC 1.4.1.13). Catalysed by glutamate synthase (NADPH) large chain: CEP49_02890; glutamate synthase (NADPH) small chain: CEP49_02885.
L-Glutamate => L-Glutamine. ATP + L-Glutamate + Ammonia <=> ADP + Orthophosphate + L-Glutamine (R00253, EC 6.3.1.2). Catalysed by glutamine synthetase: glnA (CEP49_04250).
L-Glutamine => Ammonia + L-Glutamate. L-Glutamine + H2O <=> L-Glutamate + Ammonia (R00256, EC 6.3.5.5). Catalysed by carbamoyl-phosphate synthase large subunit: carB (CEP49_08410); carbamoyl-phosphate synthase small subunit: CEP49_08415.
L-Glutamine => Carbamoyl phosphate. 2 ATP + L-Glutamine + HCO3- + H2O <=> 2 ADP + Orthophosphate + L-Glutamate + Carbamoyl phosphate (R00575, EC 6.3.5.5). Catalysed by carbamoyl-phosphate synthase large subunit: carB; carbamoyl-phosphate synthase small subunit: CEP49_08415.
L-Glutamine => D-Glucosamine 6-phosphate. L-Glutamine + D-Fructose 6-phosphate <=> L-Glutamate + D-Glucosamine 6-phosphate (R00768, EC 2.6.1.16). Catalysed by glutamine---fructose-6-phosphate transaminase (isomerizing): glmS (CEP49_04530).
(S)-1-Pyrroline-5-carboxylate <=> L-Glutamate. (S)-1-Pyrroline-5-carboxylate + NAD+ + 2 H2O <=> L-Glutamate + NADH + H+ (R00707, EC 1.2.1.88). Catalysed by RHH-type transcriptional regulator, proline utilization regulon repressor / proline dehydrogenase / delta 1-pyrroline-5-carboxylate dehydrogenase: CEP49_07405.
(S)-1-Pyrroline-5-carboxylate <=> L-Glutamate. (S)-1-Pyrroline-5-carboxylate + NADP+ + 2 H2O <=> L-Glutamate + NADPH + H+ (R00708, EC 1.2.1.88). Catalysed by RHH-type transcriptional regulator, proline utilization regulon repressor / proline dehydrogenase / delta 1-pyrroline-5-carboxylate dehydrogenase: CEP49_07405.
L-Alanine <=> Pyruvate. L-Alanine + 2-Oxoglutarate <=> Pyruvate + L-Glutamate (R00258, EC 2.6.1.2). Catalysed by alanine-synthesizing transaminase: CEP49_06050.
L-Aspartate <=> Oxaloacetate. L-Aspartate + 2-Oxoglutarate <=> Oxaloacetate + L-Glutamate (R00355, EC 2.6.1.1). Catalysed by aspartate aminotransferase: CEP49_02065.
L-Aspartate => L-Asparagine. ATP + L-Aspartate + Ammonia <=> AMP + Diphosphate + L-Asparagine (R00483, EC 6.3.1.1). Catalysed by aspartate--ammonia ligase: CEP49_04475.
L-Aspartate => Fumarate. L-Aspartate <=> Fumarate + Ammonia (R00490, EC 4.3.1.1). Catalysed by aspartate ammonia-lyase: aspA (CEP49_07665).
L-Aspartate => N6-(1,2-Dicarboxyethyl)-AMP. GTP + IMP + L-Aspartate <=> GDP + Orthophosphate + N6-(1,2-Dicarboxyethyl)-AMP (R01135, EC 6.3.4.4). Catalysed by adenylosuccinate synthase: CEP49_07825.
N6-(1,2-Dicarboxyethyl)-AMP => Fumarate. N6-(1,2-Dicarboxyethyl)-AMP <=> Fumarate + AMP (R01083, EC 4.3.2.2). Catalysed by adenylosuccinate lyase: CEP49_06250.
L-Aspartate => N-(L-Arginino)succinate. ATP + L-Citrulline + L-Aspartate <=> AMP + Diphosphate + N-(L-Arginino)succinate (R01954, EC 6.3.4.5). Catalysed by argininosuccinate synthase: CEP49_07265.
N-(L-Arginino)succinate => Fumarate. N-(L-Arginino)succinate <=> Fumarate + L-Arginine (R01086, EC 4.3.2.1). Catalysed by argininosuccinate lyase: argH (CEP49_00865).

Compounds on the reference map, across all species
Ammonia; Pyruvate; L-Glutamate; 2-Oxoglutarate; Oxaloacetate; L-Alanine; Succinate; L-Aspartate; L-Glutamine; Fumarate; L-Asparagine; Citrate; Carbamoyl phosphate; Succinate semialdehyde; 4-Aminobutanoate; D-Glucosamine 6-phosphate; D-Aspartate; N-Carbamoyl-L-aspartate; 2-Oxoglutaramate; N-Acetyl-L-aspartate; 2-Oxosuccinamate; 5-Phosphoribosylamine; N-(L-Arginino)succinate; N6-(1,2-Dicarboxyethyl)-AMP; (S)-1-Pyrroline-5-carboxylate; N-Acetylaspartylglutamate; beta-Citryl-L-glutamate; N-Acetylaspartylglutamylglutamate

Related pathways
Glycolysis / Gluconeogenesis; Citrate cycle (TCA cycle); Arginine biosynthesis; Purine metabolism; Pyrimidine metabolism; Glycine, serine and threonine metabolism; Monobactam biosynthesis; Lysine biosynthesis; Arginine and proline metabolism; Histidine metabolism; beta-Alanine metabolism; Cyanoamino acid metabolism; D-Amino acid metabolism; Glutathione metabolism; Amino sugar and nucleotide sugar metabolism; Pyruvate metabolism; Glyoxylate and dicarboxylate metabolism; Butanoate metabolism; C5-Branched dibasic acid metabolism; Nicotinate and nicotinamide metabolism; Pantothenate and CoA biosynthesis; Porphyrin metabolism; Nitrogen metabolism
